Fatty acid biosynthesis in Elizabethkingia bruuniana

Class: Lipid metabolism. Proteins placed by automatic annotation (unreviewed entries).

Member: enoyl-[acyl-carrier-protein] reductase (NADH) (EC 1.3.1.9); trans-2-enoyl-CoA reductase (NAD(+)) (EC 1.3.1.44). Genes: fabV (I6H88_13255, A0A7T7UWI8)
  a 2,3-saturated acyl-[ACP] + NAD(+) = a (2E)-enoyl-[ACP] + NADH + H(+) [RHEA:10240]
  a 2,3-saturated acyl-CoA + NAD(+) = a (2E)-enoyl-CoA + NADH + H(+) [RHEA:18177]
Member: beta-ketoacyl-[acyl-carrier-protein] synthase III (EC 2.3.1.180). Genes: fabH (I6H88_19295, A0A7T7ZXP4), fabH (I6H88_08370, A0A7T7ZZ59)
  malonyl-[ACP] + acetyl-CoA + H(+) = 3-oxobutanoyl-[ACP] + CO2 + CoA [RHEA:12080]
Member: 3-oxoacyl-[acyl-carrier-protein] reductase (EC 1.1.1.100). Genes: fabG (I6H88_07420, A0A7T7V1Y6)
  a (3R)-hydroxyacyl-[ACP] + NADP(+) = a 3-oxoacyl-[ACP] + NADPH + H(+) [RHEA:17397]
Member: beta-ketoacyl-[acyl-carrier-protein] synthase I (EC 2.3.1.41); beta-ketoacyl-[acyl-carrier-protein] synthase II (EC 2.3.1.179). Genes: fabF (I6H88_20915, A0A7T7UZ52), fabF (I6H88_00440, A0A7T7UZN0), fabF (I6H88_05465, A0A7T7V1I1)
  a fatty acyl-[ACP] + malonyl-[ACP] + H(+) = a 3-oxoacyl-[ACP] + holo-[ACP] + CO2 [RHEA:22836]
  (9Z)-hexadecenoyl-[ACP] + malonyl-[ACP] + H(+) = 3-oxo-(11Z)-octadecenoyl-[ACP] + holo-[ACP] + CO2 [RHEA:55040]
Other members. Genes: acpP (I6H88_05470, A0A7T7V1A7), accB (I6H88_05125, A0A7T7V1G2)
